Organism: Winogradskyella sediminis. Proteins placed by automatic annotation (unreviewed entries).

Other members. Genes: SAMN04489797_0966 (A0A1H1PTE9)

Pathway: UDP-alpha-D-xylose biosynthesis (nucleotide-sugar biosynthesis) in Winogradskyella sediminis.
